Siroheme biosynthesis in Mucilaginibacter arboris

Class: Porphyrin-containing compound metabolism. Proteins placed by automatic annotation (unreviewed entries).

Sub-pathway: sirohydrochlorin from precorrin-2
Step 1 of 1: precorrin-2 dehydrogenase (EC 1.3.1.76). Genes: GO621_11125 (A0A7K1SXP5)
  precorrin-2 + NAD(+) = sirohydrochlorin + NADH + 2 H(+) [RHEA:15613]
